Organism: Helianthus annuus
Source: MapMan bin assignment (PLAZA 5.0)

Genes assigned to this bin (1):
- HanXRQChr16g0508681

MapMan bin: Protein homeostasis > ubiquitin-proteasome system > ubiquitin-fold protein conjugation > RUB/NEDD8 conjugation (neddylation) > RUB activating E1 heterodimer > large component ECR1
Identifier: 19.2.2.3.2.1
Parent bin: Protein homeostasis > ubiquitin-proteasome system > ubiquitin-fold protein conjugation > RUB/NEDD8 conjugation (neddylation) > RUB activating E1 heterodimer
